Organism: Sphingobacterium yanglingense. Proteins placed by automatic annotation (unreviewed entries).

Sub-pathway: L-valine from pyruvate
Step 1 of 4: acetolactate synthase (EC 2.2.1.6). Genes: CLV99_3450 (A0A4R6WE78), CLV99_3451 (A0A4R6WJH9)
  2 pyruvate + H(+) = (2S)-2-acetolactate + CO2 [RHEA:25249]
Step 2 of 4: ketol-acid reductoisomerase (NADP(+)) (EC 1.1.1.86); ketol-acid reductoisomerase [NAD(P)(+)] (EC 1.1.1.383). Genes: ilvC (CLV99_3453, A0A4R6WD94)
  (2R)-2,3-dihydroxy-3-methylbutanoate + NADP(+) = (2S)-2-acetolactate + NADPH + H(+) [RHEA:22068]
  (2R,3R)-2,3-dihydroxy-3-methylpentanoate + NADP(+) = (S)-2-ethyl-2-hydroxy-3-oxobutanoate + NADPH + H(+) [RHEA:13493]
Step 3 of 4: dihydroxy-acid dehydratase (EC 4.2.1.9). Genes: ilvD (CLV99_3449, A0A4R6W9B0)
  (2R,3R)-2,3-dihydroxy-3-methylpentanoate = (S)-3-methyl-2-oxopentanoate + H2O [RHEA:27694]
  (2R)-2,3-dihydroxy-3-methylbutanoate = 3-methyl-2-oxobutanoate + H2O [RHEA:24809]
Step 4 of 4: branched-chain-amino-acid transaminase (EC 2.6.1.42). Genes: CLV99_3265 (A0A4R6WER7)
  L-isoleucine + 2-oxoglutarate = (S)-3-methyl-2-oxopentanoate + L-glutamate [RHEA:24801]
  L-valine + 2-oxoglutarate = 3-methyl-2-oxobutanoate + L-glutamate [RHEA:24813]
  L-leucine + 2-oxoglutarate = 4-methyl-2-oxopentanoate + L-glutamate [RHEA:18321]
Step 4 of 4: branched-chain-amino-acid transaminase (EC 2.6.1.42). Genes: ilvE (CLV99_3448, A0A4R6W9D6)
  L-valine + 2-oxoglutarate = 3-methyl-2-oxobutanoate + L-glutamate [RHEA:24813]
  L-leucine + 2-oxoglutarate = 4-methyl-2-oxopentanoate + L-glutamate [RHEA:18321]
  L-isoleucine + 2-oxoglutarate = (S)-3-methyl-2-oxopentanoate + L-glutamate [RHEA:24801]

Pathway: L-valine biosynthesis (amino-acid biosynthesis) in Sphingobacterium yanglingense.
